Selenocysteinyl-tRNA(Sec) biosynthesis in Xylophilus rhododendri

Class: Aminoacyl-tRNA biosynthesis. Proteins placed by automatic annotation (unreviewed entries).

Sub-pathway: L-seryl-tRNA(Sec) from L-serine and tRNA(Sec)
Step 1 of 1: serine--tRNA ligase (EC 6.1.1.11). Genes: serS (GT347_19010, A0A857J843)
  tRNA(Sec) + L-serine + ATP = L-seryl-tRNA(Sec) + AMP + diphosphate + H(+) [RHEA:42580]
  tRNA(Ser) + L-serine + ATP = L-seryl-tRNA(Ser) + AMP + diphosphate + H(+) [RHEA:12292]

Sub-pathway: selenocysteinyl-tRNA(Sec) from L-seryl-tRNA(Sec) (bacterial route)
Step 1 of 1: L-seryl-tRNA(Sec) selenium transferase (EC 2.9.1.1). Genes: selA (GT347_11475, A0A857J3Q1)
  L-seryl-tRNA(Sec) + selenophosphate + H(+) = L-selenocysteinyl-tRNA(Sec) + phosphate [RHEA:22728]
